Organism: Spirosoma foliorum. Proteins placed by automatic annotation (unreviewed entries).

Sub-pathway: L-glutamate 5-semialdehyde from L-glutamate
Step 2 of 2: glutamate-5-semialdehyde dehydrogenase (EC 1.2.1.41). Genes: proA (H3H32_20990, A0A7G5GNN6)
  L-glutamate 5-semialdehyde + phosphate + NADP(+) = L-glutamyl 5-phosphate + NADPH + H(+) [RHEA:19541]

Sub-pathway: L-proline from L-glutamate 5-semialdehyde
Step 1 of 1: pyrroline-5-carboxylate reductase (EC 1.5.1.2). Genes: proC (H3H32_33780, A0A7G5GVB9)
  L-proline + NAD(+) = (S)-1-pyrroline-5-carboxylate + NADH + 2 H(+) [RHEA:14105]
  L-proline + NADP(+) = (S)-1-pyrroline-5-carboxylate + NADPH + 2 H(+) [RHEA:14109]

Not placed at a step:
Other members. Genes: rocD (H3H32_25695, A0A7G5GR40)

Pathway: L-proline biosynthesis (amino-acid biosynthesis) in Spirosoma foliorum.
